Organism: Capsicum annuum
Source: MapMan bin assignment (PLAZA 5.0)

Genes assigned to this bin (2):
- CAN.G6.33
- CAN.G916.12

MapMan bin: Protein modification > phosphorylation > TKL protein kinase superfamily > LRR-XIII protein kinase families > protein kinase (LRR-XIIIb)
Identifier: 18.4.1.13.2
Parent bin: Protein modification > phosphorylation > TKL protein kinase superfamily > LRR-XIII protein kinase families
